Organism: Lactuca sativa
Source: MapMan bin assignment (PLAZA 5.0)

Genes assigned to this bin (1):
- Lsat_1_v5_gn_5_159560

MapMan bin: Amino acid metabolism > degradation > branched-chain amino acid > isoleucine > 3-hydroxypropionate dehydrogenase
Identifier: 4.2.7.7.1
Parent bin: Amino acid metabolism > degradation > branched-chain amino acid > isoleucine
